Coenzyme metabolism > tetrapyrrol biosynthesis > protoporphyrin IX formation > coproporphyrinogen III oxidase activities > oxygen-dependent coproporphyrinogen III oxidase (HemF)
Selaginella moellendorffii, MapMan bin assignment (PLAZA 5.0)

Identifier: 7.12.4.2.1
Parent bin: Coenzyme metabolism > tetrapyrrol biosynthesis > protoporphyrin IX formation > coproporphyrinogen III oxidase activities

Genes assigned to this bin (1):
- SMO354G0013
